Organism: Bacteroides sp. 1_1_14
Category: Metabolite Pathway / Metabolic
Propagated by homology from SMP0002040

## Description
Uracil is a pyrimidine nucleobase found in RNA, and can be used as a source of nitrogen for E. coli. There are at least three pathways through which uracil is degraded. This one begins with uracil, which originates from purine degradation. The putative monooxygenase enzyme rutA catalyzes the breakdown of uracil into peroxyaminoacrylate, using FMNH2 as a cofactor. Peroxyaminoacrylate is then broken down into both carbamic acid and 3-aminoacrylate following the addition of a water molecule by the putative isochorismatase family protein rutB. Carbamic acid can then spontaneously, with the addition of a hydrogen ion, split into an ammonium ion and a molecule of carbon dioxide. 3-aminoacrylate, on the other hand, is catalyzed by the UPF0076 protein rutC to form 2-aminoacrylic acid. This compound enters into a reaction catalyzed by protein rutD, which adds a water molecule and hydrogen ion and forms malonic semialdehyde with ammonium being a byproduct. Finally, the putative NADH dehydrogenase/NAD(P)H nitroreductase rutE complex converts malonic semialdehyde into hydroxypropionic acid, which is then used to form other necessary chemicals. The ammonium ions produced will be the important source of nitrogen for the bacteria.

## Genes in the diagram
HMPREF9007_02166, HMPREF9007_01330, HMPREF9007_02453, HMPREF9007_03347, HMPREF9007_02356, HMPREF9007_02963

## Compounds and other labels in the diagram
2-Aminoacrylic acid; 3-Aminoacrylate; Ammonium; an unknown oxidized electron acceptor; an unknown reduced electron acceptor; Carbamic acid; Carbon dioxide; Flavin Mononucleotide; FMNH2; Hydrogen Ion; Hydroxypropionic acid; Malonic semialdehyde; NADP; NADPH; Oxygen; Peroxyaminoacrylate; Protein; Thiamine pyrophosphate; Uracil; Water

Pathway: Uracil Degradation III (SMP0645549, PW685894)